L-arginine biosynthesis in Aestuariivirga litoralis

Class: Amino-acid biosynthesis. Proteins placed by automatic annotation (unreviewed entries).

Sub-pathway: N(2)-acetyl-L-ornithine from L-glutamate
Step 1 of 4: amino-acid N-acetyltransferase (EC 2.3.1.1); glutamate N-acetyltransferase (EC 2.3.1.35). Genes: argJ (DK847_03630, A0A2W2AYN3)
  L-glutamate + acetyl-CoA = N-acetyl-L-glutamate + CoA + H(+) [RHEA:24292]
  N(2)-acetyl-L-ornithine + L-glutamate = N-acetyl-L-glutamate + L-ornithine [RHEA:15349]
Step 2 of 4: acetylglutamate kinase (EC 2.7.2.8). Genes: argB (DK847_12010, A0A2W2ALU6)
  N-acetyl-L-glutamate + ATP = N-acetyl-L-glutamyl 5-phosphate + ADP [RHEA:14629]
Step 3 of 4: N-acetyl-gamma-glutamyl-phosphate reductase (EC 1.2.1.38). Genes: argC (DK847_07755, A0A2W2CAK1)
  N-acetyl-L-glutamate 5-semialdehyde + phosphate + NADP(+) = N-acetyl-L-glutamyl 5-phosphate + NADPH + H(+) [RHEA:21588]
Step 4 of 4: acetylornithine transaminase (EC 2.6.1.11). Genes: argD (DK847_13030, A0A2W2B9E8)
  N(2)-acetyl-L-ornithine + 2-oxoglutarate = N-acetyl-L-glutamate 5-semialdehyde + L-glutamate [RHEA:18049]

Sub-pathway: carbamoyl phosphate from bicarbonate
Step 1 of 1: carbamoyl-phosphate synthase (glutamine-hydrolyzing) (EC 6.3.5.5). Genes: carA (DK847_15900, A0A2W2AL59)
  hydrogencarbonate + L-glutamine + 2 ATP + H2O = carbamoyl phosphate + L-glutamate + 2 ADP + phosphate + 2 H(+) [RHEA:18633]
  L-glutamine + H2O = L-glutamate + NH4(+) [RHEA:15889]
Step 1 of 1: carbamoyl-phosphate synthase (glutamine-hydrolyzing) (EC 6.3.5.5); carbamoyl-phosphate synthase (ammonia) (EC 6.3.4.16). Genes: carB (DK847_00605, A0A2W2BDS4)
  hydrogencarbonate + L-glutamine + 2 ATP + H2O = carbamoyl phosphate + L-glutamate + 2 ADP + phosphate + 2 H(+) [RHEA:18633]
  hydrogencarbonate + NH4(+) + 2 ATP = carbamoyl phosphate + 2 ADP + phosphate + 2 H(+) [RHEA:18029]

Sub-pathway: L-arginine from L-ornithine and carbamoyl phosphate
Step 2 of 3: argininosuccinate synthase (EC 6.3.4.5). Genes: argG (DK847_07240, A0A2W2BLH3)
  L-citrulline + L-aspartate + ATP = 2-(N(omega)-L-arginino)succinate + AMP + diphosphate + H(+) [RHEA:10932]
Step 3 of 3: argininosuccinate lyase (EC 4.3.2.1). Genes: argH (DK847_08115, A0A2W2BAY1)
  2-(N(omega)-L-arginino)succinate = fumarate + L-arginine [RHEA:24020]
